A KEGG organism pathway
Organism: Mesorhizobium ciceri biovar biserrulae (Prokaryotes > Bacteria > Alphaproteobacteria > Mesorhizobium)
Genes are placed on KEGG's reference pathway by orthology. The organism may not use every step.

Reactions
2-Oxo-2,3-dihydrofuran-5-acetate => 3-Oxoadipate. 2-Oxo-2,3-dihydrofuran-5-acetate + H2O <=> 3-Oxoadipate (R02991, EC 3.1.1.24). Catalysed by 3-oxoadipate enol-lactonase: Mesci_2298, Mesci_5215.
Cyclohexane-1-carboxylate => trans-4-Hydroxycyclohexanecarboxylate. Cyclohexane-1-carboxylate + 2 Reduced ferredoxin + Oxygen + 2 H+ <=> trans-4-Hydroxycyclohexanecarboxylate + 2 Oxidized ferredoxin + H2O (R13327, EC 1.14.15.40). Catalysed by 3-phenylpropionate/trans-cinnamate dioxygenase ferredoxin reductase component: Mesci_0043, Mesci_0489; ferredoxin, 2Fe-2S: Mesci_4101.
Catechol => 2-Hydroxymuconate semialdehyde. Catechol + Oxygen <=> 2-Hydroxymuconate semialdehyde (R00816, EC 1.13.11.2). Catalysed by catechol 2,3-dioxygenase: Mesci_4349.
2-Hydroxymuconate <=> gamma-Oxalocrotonate (R03966, EC 5.3.2.6). Catalysed by 4-oxalocrotonate tautomerase: Mesci_0976, Mesci_2839, Mesci_4776.
Benzene-1,2,4-triol => 3-Hydroxy-cis,cis-muconate. Benzene-1,2,4-triol + Oxygen <=> 3-Hydroxy-cis,cis-muconate (R04061, EC 1.13.11.37). Catalysed by hydroxyquinol 1,2-dioxygenase: Mesci_5341.
2-Maleylacetate => 3-Oxoadipate. 3-Oxoadipate + NAD+ <=> 2-Maleylacetate + NADH + H+ (R02988, EC 1.3.1.32). Catalysed by maleylacetate reductase: Mesci_5348.
3-Oxoadipyl-CoA => Succinyl-CoA + Acetyl-CoA. Succinyl-CoA + Acetyl-CoA <=> CoA + 3-Oxoadipyl-CoA (R00829, EC 2.3.1.174). Catalysed by 3-oxoadipyl-CoA thiolase: Mesci_1095.
2-Maleylacetate => 3-Oxoadipate. 3-Oxoadipate + NADP+ <=> 2-Maleylacetate + NADPH + H+ (R02989, EC 1.3.1.32). Catalysed by maleylacetate reductase: Mesci_5348.
3,4-Dihydroxybenzoate => 3-Carboxy-cis,cis-muconate. 3,4-Dihydroxybenzoate + Oxygen <=> 3-Carboxy-cis,cis-muconate (R01631, EC 1.13.11.3). Catalysed by protocatechuate 3,4-dioxygenase, alpha subunit: Mesci_5212; protocatechuate 3,4-dioxygenase, beta subunit: Mesci_5213.
3-Carboxy-cis,cis-muconate => 2-Carboxy-2,5-dihydro-5-oxofuran-2-acetate. 2-Carboxy-2,5-dihydro-5-oxofuran-2-acetate <=> 3-Carboxy-cis,cis-muconate (R03307, EC 5.5.1.2). Catalysed by 3-carboxy-cis,cis-muconate cycloisomerase: Mesci_5211.
2-Carboxy-2,5-dihydro-5-oxofuran-2-acetate <=> 2-Oxo-2,3-dihydrofuran-5-acetate. 2-Carboxy-2,5-dihydro-5-oxofuran-2-acetate <=> 2-Oxo-2,3-dihydrofuran-5-acetate + CO2 (R03470, EC 4.1.1.44). Catalysed by 4-carboxymuconolactone decarboxylase: Mesci_5214, Mesci_5754, Mesci_5762, Mesci_6253.
4-Hydroxybenzoate <=> 3,4-Dihydroxybenzoate. 4-Hydroxybenzoate + Oxygen + NADPH + H+ <=> 3,4-Dihydroxybenzoate + NADP+ + H2O (R01298, EC 1.14.13.2). Catalysed by p-hydroxybenzoate 3-monooxygenase: Mesci_5210.
3-Hydroxypimeloyl-CoA => 3-Oxopimeloyl-CoA. 3-Hydroxypimeloyl-CoA + NAD+ <=> 3-Oxopimeloyl-CoA + NADH + H+ (R05305, EC 1.1.1.35). Catalysed by 3-hydroxyacyl-CoA dehydrogenase / enoyl-CoA hydratase / 3-hydroxybutyryl-CoA epimerase: Mesci_6001; 3-hydroxyacyl-CoA dehydrogenase: Mesci_1071.
Glutaryl-CoA => Crotonoyl-CoA. Glutaryl-CoA + Electron-transferring flavoprotein <=> Crotonoyl-CoA + Reduced electron-transferring flavoprotein + CO2 (R02488, EC 1.3.8.6). Catalysed by glutaryl-CoA dehydrogenase: Mesci_1983.
Crotonoyl-CoA => (S)-3-Hydroxybutanoyl-CoA. (S)-3-Hydroxybutanoyl-CoA <=> Crotonoyl-CoA + H2O (R03026, EC 4.2.1.17). Catalysed by enoyl-CoA hydratase: Mesci_6037; 3-hydroxyacyl-CoA dehydrogenase / enoyl-CoA hydratase / 3-hydroxybutyryl-CoA epimerase: Mesci_6001.
(S)-3-Hydroxybutanoyl-CoA => Acetoacetyl-CoA. (S)-3-Hydroxybutanoyl-CoA + NADP+ <=> Acetoacetyl-CoA + NADPH + H+ (R01976, EC 1.1.1.157). Catalysed by 3-hydroxybutyryl-CoA dehydrogenase: Mesci_1574.
Acetoacetyl-CoA => Acetyl-CoA. 2 Acetyl-CoA <=> CoA + Acetoacetyl-CoA (R00238, EC 2.3.1.9). Catalysed by acetyl-CoA C-acetyltransferase: Mesci_1329, Mesci_4919, Mesci_6002.
3-Sulfocatechol => 2-Hydroxymuconate. 3-Sulfocatechol + Oxygen + H2O <=> 2-Hydroxymuconate + Sulfite (R07795, EC 1.13.11.2). Catalysed by catechol 2,3-dioxygenase: Mesci_4349.

This pathway is Benzoate degradation - Mesorhizobium ciceri biovar biserrulae.
KEGG pathway mci00362
Class: Metabolism > Xenobiotics biodegradation and metabolism
